7,8-dihydroneopterin triphosphate biosynthesis in Cladophialophora immunda

Class: Cofactor biosynthesis. Proteins placed by automatic annotation (unreviewed entries).

Other members. Genes: PV07_05509 (A0A0D2D1T3)
